2093856.3 (emmamglass/ProbioticsAndWomensHealth), a genome-scale metabolic model of Butyricimonas faecalis: subsystems with one or two reactions
The model file names no subsystems; reactions are grouped by the subsystem or pathway that their identifiers have in BiGG, VMH, KEGG or MetaCyc, so a group may be only a fragment of its pathway.
Gene identifiers with a prefix, such as buy:D8S85_09550, appear to be sequence matches in KEGG and can belong to other species.

Limonene and pinene degradation
1. Perillyl-alcohol:NAD+ oxidoreductase, EC 1.1.1.144
   Perillyl alcohol + NAD ⇌ Perillaldehyde + NADH + H+  (cytosol)
   Genes: ag:AAC25032
2. Aldehyde:NAD+ oxidoreductase, EC 1.2.1.3
   Perillaldehyde + H2O + NAD ⇌ Perillic acid + NADH + 2 H+  (cytosol)
   Genes: buy:D8S85_09550

Fluorobenzoate degradation
1. 5-fluoromuconolactone lactonohydrolase, EC 3.1.1.45
   5-Fluoromuconolactone + H2O ⇌ F- + 2 H+ + Maleylacetate  (cytosol)
   Genes: thc:TCCBUS3UF1_17280 or lgl:AO203_08880 or pbf:CFX0092_A0902 or mem:Memar_0914 or tra:Trad_0582
2. 4-fluoromuconolactone lactonohydrolase, EC 3.1.1.45
   4-Fluoromuconolactone + H2O ⇌ 2 H+ + F- + Maleylacetate  (cytosol)
   Genes: thc:TCCBUS3UF1_17280 or lgl:AO203_08880 or pbf:CFX0092_A0902 or mem:Memar_0914 or tra:Trad_0582

Toluene degradation
1. Dienelactone Hydrolase, EC 3.1.1.45
   2-Chloro-5-methyl-cis-dienelactone + H2O ⇌ 2-Chloro-5-methylmaleylacetate + H+  (cytosol)
   Genes: thc:TCCBUS3UF1_17280 or lgl:AO203_08880 or pbf:CFX0092_A0902 or mem:Memar_0914 or tra:Trad_0582
2. Dienelactone Hydrolase, EC 3.1.1.45
   3-Chloro-2-methylmaleylacetate + H+ → 3-Chloro-2-methyldienelactone + H2O  (cytosol)
   Genes: thc:TCCBUS3UF1_17280 or lgl:AO203_08880 or pbf:CFX0092_A0902 or mem:Memar_0914 or tra:Trad_0582

Fatty acid elongation
1. Acetyl-Coa C-Acyltransferase, Putative / 3-Ketoacyl-Coa Thiolase, Putative, EC 2.3.1.16, 2.3.1.9
   Butyryl-CoA + Acetyl-CoA ⇌ 3-Oxohexanoyl-CoA + CoA  (cytosol)
   Genes: buy:D8S85_10260

enterobacterial common antigen biosynthesis
1. Udp-N-Acetyl-D-Glucosamine:Undecaprenyl-Phosphate N-Acetyl-D-Glucosamine Phosphotransferase, EC 2.7.8.33
   UDP-N-acetylglucosamine + Undecaprenylphosphate ⇌ Undecaprenyl diphospho N-acetyl-glucosamine + UMP  (cytosol)
   Genes: ffa:FFWV33_16615 or buy:D8S85_03865 or gur:Gura_3046 or elz:FCS00_14730

Lipoic acid metabolism
1. octanoyl-[acp]:protein N6-octanoyltransferase, EC 2.3.1.181
   Apoprotein + Octanoyl-ACP ⇌ Protein N6-(octanoyl)lysine + ACP + H+  (cytosol)
   Genes: buy:D8S85_02675 or pcre:NCTC12858_00622

N-Glycan biosynthesis
1. GDPmannose:dolichyl-phosphate O-beta-D-mannosyltransferase, EC 2.4.1.83
   GDP-mannose + Dolichyl phosphate + H+ ⇌ Dolichyl phosphate D-mannose + GDP  (cytosol)
   Genes: fai:FAD_0868 or buy:D8S85_14535 or buy:D8S85_13370 or ncn:BZZ01_26935 or buy:D8S85_09330 or mjh:JH146_0051
2. Dolichyl-phosphate beta-glucosyltransferase, EC 2.4.1.117
   UDP-glucose + H+ + Dolichyl phosphate ⇌ Dolichyl beta-D-glucosyl phosphate + UDP  (cytosol)
   Genes: buy:D8S85_05075

Carbon fixation in photosynthetic organisms
1. Transketolase, Putative, EC 2.2.1.1
   D-fructose-6-phosphate + Glyceraldehyde3-phosphate ⇌ D-Xylulose5-phosphate + D-Erythrose4-phosphate  (cytosol)
   Genes: buy:D8S85_01905
2. Sedoheptulose 1,7-Bisphosphate D-Glyceraldehyde-3-Phosphate-Lyase, EC 4.1.2.-, 4.1.2.13
   D-Erythrose4-phosphate + Glycerone-phosphate ⇌ Sedoheptulose 1,7-bisphosphate  (cytosol)
   Genes: buy:D8S85_10740 or msd:MYSTI_03261 or buy:D8S85_19890

Glycosphingolipid biosynthesis - ganglio series
1. N-Acetyl-D-galactosaminyl-(N-acetylneuraminyl)-D-galactosyl-D- glucosylceramide N-acetylhexosaminohydrolase, EC 3.2.1.52
   GM2 + H2O ⇌ N-Acetyl-beta-D-galactosamine + GM3  (cytosol)
   Genes: gdj:Gdia_1396 or sor:SOR_1642 or buy:D8S85_01205

molybdenum cofactor biosynthesis
1. Adenylyl-Molybdopterin:Molybdate Molybdate Transferase (Amp-Forming), EC 2.10.1.1
   Molybdate + 5'-O-{[({[(5aR,8R,9aR)-2-amino-4-oxo-6-sulfanyl-7-sulfido-3,5,5a,8,9a,10-hexahydro-4H-pyrano[3,2-g]pteridin-8-yl]methoxy}phosphinato)oxy]phosphinato}adenosine + H+ ⇌ Mo-molybdopterin + H2O + AMP  (cytosol)
   Genes: iva:Isova_2221 or aai:AARI_04680

lactose degradation II
1. 3-Ketolactose Hydrolase, EC 3.2.1.23
   3-Ketolactose + H2O ⇌ 3-Keto-beta-D-galactose + beta-D-Glucose  (cytosol)
   Genes: alus:STSP2_02529 or buy:D8S85_12935

Sphingolipid metabolism
1. R06099, EC 3.2.1.23
   LacCer + H2O ⇌ alpha-D-Galactose + Glucocerebroside  (cytosol)
   Genes: alus:STSP2_02529 or buy:D8S85_12935
2. Sulfatide sulfohydrolase, EC 3.1.6.1, 3.1.6.8
   Sulfatide + H2O ⇌ Cerebroside + Sulfate + H+  (cytosol)
   Genes: pcay:FRD00_07775

Biosynthesis of unsaturated fatty acids
1. rxn07573, EC 1.1.1.-
   3-Oxostearoyl-CoA + NADPH + H+ ⇌ 3-Hydroxystearoyl-CoA + NADP  (cytosol)
   Genes: dwd:DSCW_59060 or buy:D8S85_03375

Arachidonic acid metabolism
1. Glutathione: 15-HPETE oxidoreductase, EC 1.11.1.9
   15(S)-HPETE + 2 GSH → Oxidized glutathione + 15(S)-HETE + H2O  (cytosol)
   Genes: agd:FRZ59_13620 or shv:AAT16_06055 or lst:LSS_00525 or hyg:AUC43_11505 or sgp:SpiGrapes_0957 or asan:AWM72_06210 or sdn:Sden_2552 or pir:VN12_01155
2. Glutathione: 5-HPETE oxidoreductase, EC 1.11.1.9
   5(S)-HPETE + 2 GSH → 5-HETE + H2O + Oxidized glutathione  (cytosol)
   Genes: agd:FRZ59_13620 or shv:AAT16_06055 or lst:LSS_00525 or hyg:AUC43_11505 or sgp:SpiGrapes_0957 or asan:AWM72_06210 or sdn:Sden_2552 or pir:VN12_01155

Kdo transfer to lipid IVA III (Chlamydia)
1. Cmp-3-Deoxy-D-Manno-Oct-2-Ulosonate:(Kdo)2-Lipid Iva 3-Deoxy-D-Manno-Oct-2-Ulosonate Transferase [(2->8) Glycosidic Bond-Forming], EC 2.4.99.14
   CMP-KDO + kdo2-lipid iva ⇌ Kdo3-lipid IVA + CMP + H+  (cytosol)
   Genes: buy:D8S85_15140 or hhl:Halha_2401

Phenylpropanoid biosynthesis
1. S-Adenosyl-L-Methionine:Caffeoyl-Coa 3-O-Methyltransferase, EC 2.1.1.104
   5-Hydroxyferuloyl-CoA + S-Adenosyl-L-methionine ⇌ Sinapoyl-CoA + S-Adenosyl-homocysteine + H+  (cytosol)
   Genes: buy:D8S85_08760
2. Beta-D-Glucosyl-2-Coumarinate Glucohydrolase, EC 3.2.1.21
   beta-D-Glucosyl-2-coumarinate + H2O ⇌ 2-Coumarinate + beta-D-Glucose  (cytosol)
   Genes: bfs:BF9343_2818 or boa:Bovatus_02460 or buy:D8S85_09470

Sulfur metabolism
1. 3'-Phospho-5'-Adenylyl Sulfate 3'-Phosphohydrolase, EC 3.1.3.7
   H2O + 3-phosphoadenylylsulfate → Phosphate + APS  (cytosol)
   Genes: buy:D8S85_02500 or xcp:XCR_3261

nylon-6 oligomer degradation
1. N-(6-Aminohexanoyl)-6-aminohexanoate amidohydrolase, EC 3.5.1.46
   N-(6-Aminohexanoyl)-6-aminohexanoate + H2O ⇌ 2 Epsilcapramine  (cytosol)
   Genes: arr:ARUE_c40930

Cyanoamino acid metabolism
1. (R)-Prunasin beta-D-glucohydrolase, EC 3.2.1.118
   H2O + (R)-Prunasin ⇌ Mandelonitrile + ALPHA-D-GLUCOSE  (cytosol)
   Genes: bfs:BF9343_2818 or boa:Bovatus_02460 or buy:D8S85_09470
2. amygdalin beta-glucosidase, EC 3.2.1.117
   (R)-Prunasin + ALPHA-D-GLUCOSE ⇌ (R)-Amygdalin + H2O  (cytosol)
   Genes: bfs:BF9343_2818 or boa:Bovatus_02460 or buy:D8S85_09470

Biosynthesis of type II polyketide backbone
1. R09259
   3,5,7,9,11,13,15-Heptaoxo-hexadecanoyl-[acp] ⇌ 7,9,12-Octaketide intermediate 1  (cytosol)
   Genes: kphy:AOZ06_32105

Carbon fixation pathways in prokaryotes
1. Nadh-Dependent Fumarate Reductase, EC 1.3.1.6
   NAD + Succinate ⇌ NADH + H+ + Fumarate  (cytosol)
   Genes: hth:HTH_1512

Butirosin and neomycin biosynthesis
1. FMNH2:NAD+ oxidoreductase, EC 1.5.1.-, 1.5.1.29, 1.5.1.39
   FMNH2 + NAD ⇌ NADH + FMN + H+  (cytosol)
   Genes: fpr:FP2_26480 or psil:PMA3_18105
2. FMN reductase, EC 1.5.1.-, 1.5.1.29, 1.5.1.38
   NADPH + FMN + H+ ⇌ NADP + FMNH2  (cytosol)
   Genes: fpr:FP2_26480 or paej:H70737_01940 or plut:EI981_02970

Caprolactam degradation
1. N-cyclohexylformamide hydro-lyase, EC 4.2.1.103
   N-Cyclohexylformamide + H+ ⇌ Cyclohexyl isocyanide + H2O  (cytosol)
   Genes: lst:LSS_00045
2. epsilon-Caprolactone lactonohydrolase, EC 3.1.1.-, 3.1.1.17
   2-Oxepanone + H2O → 6-Hydroxyhexanoate + H+  (cytosol)
   Genes: psl:Psta_4204

acetyl-CoA fermentation to butanoate II
1. (S)-3-Hydroxybutanoyl-CoA:NADP+ oxidoreductase, EC 1.1.1.157, 1.1.1.36
   3-Hydroxybutanoyl-CoA + NADP ⇌ NADPH + H+ + Acetoacetyl-CoA  (cytosol)
   Genes: buy:D8S85_10400

superpathway of seleno-compound metabolism
1. O3-Acetyl-L-serine acetate-lyase (adding hydrogen sulfide), EC 2.5.1.47
   O-Acetyl-L-serine + Selenide ⇌ Selenocysteine + Acetate  (cytosol)
   Genes: pfla:Pflav_073950

superpathway of (Kdo)2-lipid A biosynthesis
1. D-Arabinose-5-Phosphate Aldose-Ketose-Isomerase, EC 5.3.1.13
   D-Ribulose5-phosphate ⇌ D-Arabinose5-phosphate  (cytosol)
   Genes: buy:D8S85_08085

pyruvate fermentation to acetate and lactate I
1. Pyruvate Dehydrogenase, EC 1.2.1.-, 1.2.1.M10, 1.2.4.1
   NAD + CoA + Pyruvate ⇌ NADH + CO2 + Acetyl-CoA  (cytosol)
   Genes: buy:D8S85_18150

superpathway of cytosolic glycolysis (plants), pyruvate dehydrogenase and TCA cycle
1. 2-Oxoglutarate dehydrogenase complex, EC 1.2.1.M9, 1.2.4.2, 1.8.1.4
   NAD + CoA + 2-Oxoglutarate ⇌ NADH + CO2 + Succinyl-CoA  (cytosol)
   Genes: buy:D8S85_18150

Metabolism of xenobiotics by cytochrome P450
1. Trichloroethanol:NAD+ oxidoreductase, EC 1.1.1.1
   Chloral hydrate + NADH + H+ ⇌ Trichloroethanol + H2O + NAD  (cytosol)
   Genes: bfr:BF1290

Naphthalene degradation
1. Alcohol:Nad+ Oxidoreductase, EC 1.1.1.1
   (2-Naphthyl)methanol + NAD ⇌ 2-Naphthaldehyde + NADH + H+  (cytosol)
   Genes: bfr:BF1290
2. 1-Hydroxymethylnaphthalene:Nad+ Oxidoreductase, EC 1.1.1.1
   1-Naphthalenemethanol + NAD ⇌ 1-Naphthaldehyde + NADH + H+  (cytosol)
   Genes: bfr:BF1290

S-methyl-5'-thioadenosine degradation III
1. S-Methyl-5'-Thioadenosine Amidohydrolase, EC 3.5.4.31
   5-Methylthioadenosine + H2O + H+ ⇌ 5'-Deoxy-5'-methylthioinosine + NH3  (cytosol)
   Genes: buy:D8S85_13985

Biosynthesis of ansamycins
1. 1-deoxy-1-imino-D-erythrose 4-phosphate synthase, EC 2.2.1.1
   Aminofructose 6-phosphate + ribose-5-phosphate ⇌ Iminoerythrose 4-phosphate + Sedoheptulose7-phosphate  (cytosol)
   Genes: buy:D8S85_01905

Polyketide sugar unit biosynthesis
1. Dtdp-3-Amino-3,4,6-Trideoxy-D-Glucose:2-Oxoglutarate Aminotransferase, EC 2.6.1.-
   dTDP-3-oxo-4,6-dideoxy-D-glucose + L-Glutamate ⇌ dTDP-3-amino-3,4,6-trideoxy-D-glucose + 2-Oxoglutarate  (cytosol)
   Genes: ag:AAC68680

cyanate degradation
1. Carbonic acid hydro-lyase, EC 4.2.1.1
   H+ + H2CO3 ⇌ H2O + CO2  (cytosol)
   Genes: alg:AQULUS_11450

dTDP-3-acetamido-alpha-D-fucose biosynthesis
1. acetyl-CoA:dTDP-3-amino-3,6-dideoxy-alpha-D-galactopyranose 3-N-acetyltransferase, EC 2.3.1.197
   dTDP-3-amino-3,6-dideoxy-alpha-D-galactopyranose + Acetyl-CoA → dTDP-3-N-acetyl-alpha-D-fucosamine + CoA + H+  (cytosol)
   Genes: ag:AAS55721

Tropane, piperidine and pyridine alkaloid biosynthesis
1. (S)-2-Amino-6-Oxohexanoate Hydro-Lyase (Spontaneous), EC 1.4.1.18
   delta1-Piperideine-6-L-carboxylate + H2O + H+ ⇌ 2-Aminoadipate 6-semialdehyde  (cytosol)
   Genes: tep:TepRe1_2008
2. L-Lysine:NAD+ 6-oxidoreductase (deaminating), EC 1.4.1.18
   H2O + NAD + L-Lysine ⇌ Allysine + NADH + NH3 + H+  (cytosol)
   Genes: tep:TepRe1_2008

4-aminophenol degradation
1. benzene-1,4-diol synthase, EC 3.5.4.-
   p-Aminophenol + H2O + H+ ⇌ Quinol + NH3  (cytosol)

capsaicin biosynthesis
1. rxn41088_c
   Isobutyryl-CoA + 9 NADPH + 8 H+ + 2 Malonyl-acyl-carrierprotein- ⇌ (E)-8-methyl-6-nonenoate + 5 H2O + 9 NADP + CoA + 2 ACP  (cytosol)
2. RXN-8926
   3 H2O + H+ + Isobutyryl-CoA + 2 Malonyl-acyl-carrierprotein- ⇌ 4 O2 + CoA + 2 ACP + (E)-8-methyl-6-nonenoate  (cytosol)

nitrate reduction V (assimilatory)
1. Nitrite reductase (NAD(P)H), EC 1.7.1.4
   3 NADH-P-OR-NOP + 4 H+ + Nitrite ⇌ 3 NAD(P)+ + 2 H2O + NH3  (cytosol)

poly(ribitol phosphate) wall teichoic acid biosynthesis I (B. subtilis)
1. Udp-N-Acetyl-D-Mannosamine:N-Acetyl-Beta-D-Glucosaminyldiphosphoundecaprenol Beta-1,4-N-Acetylmannosaminyltransferase, EC 2.4.1.187
   Undecaprenyl diphospho N-acetyl-glucosamine + UDP-N-acetyl-D-mannosamine ⇌ N-Acetyl-beta-D-mannosaminyl-1,4-N-acetyl-D- glucosaminyldiphosphoundecaprenol + UDP  (cytosol)

nitrite-dependent anaerobic methane oxidation
1. R09996
   2 NO ⇌ O2 + N2  (cytosol)

rubber biosynthesis
1. Farnesyl Diphosphate:Isopentenyl Diphosphate Farnesyl Cistransferase, EC 2.5.1.-
   Isopentenyldiphosphate + Farnesyldiphosphate → trans,trans,cis-Geranylgeranyl diphosphate + PPi + H+  (cytosol)

oleoresin monoterpene volatiles biosynthesis
1. (-)-Beta-Phellandrene Synthase, EC 4.2.3.52
   Geranyldiphosphate → PPi + H+ + (-)-beta-Phellandrene  (cytosol)

iron reduction and absorption
1. RXN-9458.ce
   2 Fe2+ [extracellular] ⇌ 2 Fe2+ [cytosol]

nitrate reduction I (denitrification)
1. nitrate transport in via nitrite antiport
   Nitrite [extracellular] + Nitrate [extracellular] ⇌ Nitrate [cytosol] + Nitrite [cytosol]

L-lysine biosynthesis I
1. L-Aspartate-4-Semialdehyde Hydro-Lyase (Adding Pyruvate And Cyclizing), EC 4.2.1.52
   Pyruvate + L-Aspartate4-semialdehyde → Dihydrodipicolinate + 2 H2O + H+  (cytosol)

Bisphenol degradation
1. aryl-ester hydrolase, EC 3.1.1.-, 3.1.1.2
   H2O + 4-Hydroxyphenylacetate ⇌ Acetate + Quinol  (cytosol)

L-methionine biosynthesis IV (archaea)
1. rxn41427_c, EC 2.8.1.m
   3 H+ + H2S + L-Aspartate4-semialdehyde + 2 Reduced-ferredoxins ⇌ H2O + Homocysteine + 2 Oxidized-ferredoxins  (cytosol)

L-lysine fermentation to acetate and butanoate
1. R125-RXN, EC 2.3.1.247
   Acetyl-CoA + (S)-5-Amino-3-oxohexanoate ⇌ Acetoacetate + 3-Aminobutanoyl-CoA  (cytosol)

1,3-propanediol biosynthesis (engineered)
1. D-glucose transport in via proton symport
   D-Glucose [extracellular] + H+ [extracellular] ⇌ D-Glucose [cytosol] + H+ [cytosol]